Isoleucine, leucine, valine biosynthesis in Evansella cellulosilytica DSM 2522

Genome GCF_000177235.2 (Bacilli); 10 of 11 orthologous groups present.

- IlvA, Threonine deaminase (COG1171; EC 4.3.1.19): BCELL_RS10175 (WP_013488636.1, 419 aa)
  L-threonine = 2-oxobutanoate + NH4(+)
- IlvB, Acetolactate synthase large subunit (COG0028; EC 2.2.1.6): BCELL_RS07070 (WP_013487999.1, 578 aa)
  2 pyruvate + H(+) = (2S)-2-acetolactate + CO2
- IlvH, Acetolactate synthase small subunit (COG0440; EC 2.2.1.6): BCELL_RS07065 (WP_013487998.1, 173 aa)
  2 pyruvate + H(+) = (2S)-2-acetolactate + CO2
- IlvC, Ketol-acid reductoisomerase (COG0059; EC 1.1.1.86): BCELL_RS07060 (WP_013487997.1, 343 aa)
  (1) (2R)-2,3-dihydroxy-3-methylbutanoate + NADP(+) = (2S)-2-acetolactate + NADPH + H(+). (2) (2R,3R)-2,3-dihydroxy-3-methylpentanoate + NADP(+) = (S)-2-ethyl-2-hydroxy-3-oxobutanoate + NADPH + H(+)
- IlvD, Dihydroxyacid dehydratase (COG0129; EC 4.2.1.9): BCELL_RS03075 (WP_013487207.1, 555 aa), BCELL_RS07075 (WP_013488000.1, 555 aa)
  (2R)-2,3-dihydroxy-3-methylbutanoate = 3-methyl-2-oxobutanoate + H2O
- LeuA, Isopropylmalate synthase (COG0119; EC 2.3.3.13): BCELL_RS07055 (WP_013487996.1, 514 aa)
  3-methyl-2-oxobutanoate + acetyl-CoA + H2O = (2S)-2-isopropylmalate + CoA + H(+)
- LeuC, 3-isopropylmalate dehydratase large subunit (COG0065; EC 4.2.1.33): BCELL_RS07045 (WP_013487994.1, 473 aa)
  (2R,3S)-3-isopropylmalate = (2S)-2-isopropylmalate
- LeuD, 3-isopropylmalate dehydratase small subunit (COG0066; EC 4.2.1.33): BCELL_RS07040 (WP_013487993.1, 194 aa)
  (2R,3S)-3-isopropylmalate = (2S)-2-isopropylmalate
- IlvE, Branched-chain amino acid aminotransferase (COG0115; EC 2.6.1.42): BCELL_RS00410 (WP_013486710.1, 288 aa), BCELL_RS07080 (WP_013488001.1, 302 aa), BCELL_RS10040 (WP_013488606.1, 354 aa), BCELL_RS15370 (WP_013489690.1, 279 aa)
  L-leucine + 2-oxoglutarate = 4-methyl-2-oxopentanoate + L-glutamate
- AspB, Alanine aminotransferase (COG0436; EC 2.6.1.2): BCELL_RS09785 (WP_013488554.1, 386 aa), BCELL_RS16685 (WP_198284022.1, 389 aa), BCELL_RS18545 (WP_013490318.1, 389 aa)
  L-alanine + 2-oxoglutarate = pyruvate + L-glutamate
Not found in this genome: TyrB (COG1448)
